Carbohydrate-active enzymes of one genome, by CAZy family (locus or protein name [GenBank protein]).
Glycoside Hydrolases (GH) in 59 proteins; GlycosylTransferases (GT) in 44 proteins; Polysaccharide Lyases (PL) in 1 proteins; Carbohydrate Esterases (CE) in 5 proteins; Carbohydrate-Binding Modules (CBM) in 9 proteins

GH1
  EB840_24970 [AZA46168.1]
  EB840_08675 [AZA43268.1]
  EB840_21075 [AZA45477.1]
  EB840_03240 [AZA42301.1]
  EB840_23630 [AZA45931.1]
  EB840_22265 [AZA45693.1]
  EB840_21435 [AZA45539.1]
GH2
  EB840_06060 [AZA42797.1]
  EB840_04890 [AZA42591.1]
  EB840_26165 [AZA46364.1]
GH3
  EB840_07255 [AZA43015.1]
  EB840_25015 (BglX) [AZA46175.1]
  EB840_22765 [AZA45781.1]
GH4
  EB840_04505 [AZA42521.1]
  EB840_06505 [AZA42879.1]
  EB840_17595 [AZA44845.1]
  EB840_15130 [AZA44411.1]
  EB840_17200 [AZA44771.1]
  EB840_06120 [AZA42808.1]
GH8
  EB840_18270 [AZA44961.1]
GH13
  EB840_26050 [AZA46347.1]
  EB840_18030 [AZA44920.1]
  EB840_14455 (TreC) [AZA44293.1]
  EB840_03875 [AZA42414.1]
GH18
  EB840_06670 [AZA42910.1]
GH23
  EB840_20795 (MltC) [AZA45428.1]
  EB840_15435 [AZA44465.1]
  EB840_13355 [AZA46594.1]
  EB840_01415 [AZA41986.1]
  EB840_23300 (MltF) [AZA45869.1]
GH23+CBM50+CBM50
  EB840_12095 [AZA43875.1]
GH31
  EB840_08645 [AZA43262.1]
GH32
  EB840_10515 [AZA43584.1]
  EB840_21365 [AZA46659.1]
GH33
  EB840_04775 [AZA42571.1]
GH36
  EB840_16650 [AZA44674.1]
GH37
  EB840_01425 [AZA41988.1]
  EB840_18335 (TreF) [AZA44974.1]
GH42
  EB840_11040 [AZA43683.1]
  EB840_14630 (fragment) [AZA44327.1]
GH43
  EB840_25410 [AZA46245.1]
  EB840_12665 [AZA43977.1]
GH53
  EB840_11045 [AZA43684.1]
GH77
  EB840_18840 [AZA45070.1]
GH78
  EB840_03595 [AZA42367.1]
GH102
  EB840_21795 [AZA45606.1]
GH103
  EB840_22385 [AZA45715.1]
GH105
  EB840_00930 [AZA41899.1]
GH127
  EB840_18005 [AZA44915.1]
GH186
  EB840_07480 (MdoG) [AZA43056.1]
  EB840_03315 [AZA42316.1]
GHnc
  EB840_26525 [AZA46426.1]
  EB840_18035 [AZA44921.1]
  EB840_07305 (YceG) [AZA43024.1]
GT2
  EB840_15080 (PgaC) [AZA44402.1]
  EB840_18260 [AZA44960.1]
  EB840_25400 [AZA46243.1]
  EB840_25395 [AZA46242.1]
  EB840_18455 [AZA44995.1]
  EB840_17890 [AZA44893.1]
  EB840_25500 [AZA46257.1]
  EB840_17815 [AZA44880.1]
  EB840_07475 (MdoH) [AZA43055.1]
  EB840_18535 [AZA45011.1]
  EB840_06030 [AZA42791.1]
  EB840_17825 [AZA44882.1]
GT4
  EB840_25390 [AZA46241.1]
  EB840_17835 [AZA44884.1]
  EB840_17830 [AZA44883.1]
  EB840_25405 [AZA46244.1]
GT5
  EB840_18800 (GlgA) [AZA45062.1]
GT9
  EB840_17870 (RfaF) [AZA44889.1]
  EB840_06820 [AZA42937.1]
  EB840_17840 (RfaQ) [AZA44885.1]
  EB840_17850 (fragment) [AZA46628.1]
  EB840_17865 (RfaC) [AZA44888.1]
GT14
  EB840_25430 [AZA46249.1]
GT19
  EB840_12250 [AZA43898.1]
GT20
  EB840_00915 [AZA41896.1]
GT26
  EB840_16185 [AZA44592.1]
GT28
  EB840_12765 (MurG) [AZA43997.1]
GT30
  EB840_17820 [AZA44881.1]
GT35
  EB840_18835 [AZA45069.1]
  EB840_18805 [AZA45063.1]
  EB840_07855 [AZA43122.1]
GT51
  EB840_23480 [AZA45904.1]
  EB840_19720 [AZA45234.1]
  EB840_18935 [AZA45088.1]
  EB840_24045 [AZA46000.1]
  EB840_12410 [AZA43929.1]
GT56
  EB840_16195 [AZA44594.1]
GT73
  EB840_17860 [AZA44887.1]
GT83
  EB840_18470 [AZA44998.1]
GT119
  EB840_12770 (FtsW) [AZA43998.1]
  EB840_09660 (RodA) [AZA43431.1]
GT120
  EB840_16190 [AZA44593.1]
GT121
  EB840_17855 [AZA46629.1]
GT124
  EB840_25385 [AZA46240.1]
PL22
  EB840_21340 [AZA45522.1]
CE4
  EB840_04130 (PuuE) [AZA42461.1]
CE4+GH153
  EB840_15075 (PgaB) [AZA46610.1]
CE8
  EB840_09000 [AZA43328.1]
CE9
  EB840_09480 [AZA43409.1]
CE11
  EB840_12735 [AZA43991.1]
CBM34+GH13
  EB840_11470 [AZA43764.1]
CBM41+CBM48+GH13
  EB840_12425 (PulA) [AZA43931.1]
CBM48+GH13
  EB840_18785 (GlgB) [AZA45059.1]
  EB840_18790 (GlgX) [AZA45060.1]
CBM50
  EB840_01020 (MepM) [AZA41916.1]
  EB840_22060 (NlpD) [AZA45656.1]
  EB840_21145 [AZA45491.1]

This is Klebsiella pneumoniae KPN1344.